# Cell wall organisation > cutin and suberin > biosynthesis regulation > regulatory protein (CFL)

Organism: Olea europaea
Source: MapMan bin assignment (PLAZA 5.0)

Genes assigned to this bin (2):
- Oeu003280.1
- Oeu019428.1

Identifier: 21.9.3.2
Parent bin: Cell wall organisation > cutin and suberin > biosynthesis regulation
